Trehalose biosynthesis in Deinococcus cavernae

Class: Glycan biosynthesis. Proteins placed by automatic annotation (unreviewed entries).

Other members. Genes: treZ (D3875_07810, A0A418V5X6)
